Organism: Rarobacter faecitabidus. Proteins placed by automatic annotation (unreviewed entries).

Sub-pathway: IMP from 5-formamido-1-(5-phospho-D-ribosyl)imidazole-4-carboxamide
Step 1 of 1: IMP cyclohydrolase (EC 3.5.4.10); phosphoribosylaminoimidazolecarboxamide formyltransferase (EC 2.1.2.3). Genes: purH (FB461_1533, A0A542ZXR6)
  IMP + H2O = 5-formamido-1-(5-phospho-D-ribosyl)imidazole-4-carboxamide [RHEA:18445]
  (6R)-10-formyltetrahydrofolate + 5-amino-1-(5-phospho-beta-D-ribosyl)imidazole-4-carboxamide = 5-formamido-1-(5-phospho-D-ribosyl)imidazole-4-carboxamide + (6S)-5,6,7,8-tetrahydrofolate [RHEA:22192]

Sub-pathway: N(1)-(5-phospho-D-ribosyl)glycinamide from 5-phospho-alpha-D-ribose 1-diphosphate
Step 1 of 2: amidophosphoribosyltransferase (EC 2.4.2.14). Genes: purF (FB461_2017, A0A542ZE90)
  5-phospho-beta-D-ribosylamine + L-glutamate + diphosphate = 5-phospho-alpha-D-ribose 1-diphosphate + L-glutamine + H2O [RHEA:14905]
Step 2 of 2: phosphoribosylamine--glycine ligase (EC 6.3.4.13). Genes: purD (FB461_2045, A0A542ZE91)
  5-phospho-beta-D-ribosylamine + glycine + ATP = N(1)-(5-phospho-beta-D-ribosyl)glycinamide + ADP + phosphate + H(+) [RHEA:17453]

Sub-pathway: N(2)-formyl-N(1)-(5-phospho-D-ribosyl)glycinamide from N(1)-(5-phospho-D-ribosyl)glycinamide (10-formyl THF route)
Step 1 of 1: phosphoribosylglycinamide formyltransferase 1 (EC 2.1.2.2). Genes: purN (FB461_1535, A0A542ZXC0)
  N(1)-(5-phospho-beta-D-ribosyl)glycinamide + (6R)-10-formyltetrahydrofolate = N(2)-formyl-N(1)-(5-phospho-beta-D-ribosyl)glycinamide + (6S)-5,6,7,8-tetrahydrofolate + H(+) [RHEA:15053]

Sub-pathway: 5-amino-1-(5-phospho-D-ribosyl)imidazole from N(2)-formyl-N(1)-(5-phospho-D-ribosyl)glycinamide
Step 1 of 2: phosphoribosylformylglycinamidine synthase (EC 6.3.5.3). Genes: purL (FB461_2023, A0A542ZE29), purS (FB461_2036, A0A542ZE63)
  N(2)-formyl-N(1)-(5-phospho-beta-D-ribosyl)glycinamide + L-glutamine + ATP + H2O = 2-formamido-N(1)-(5-O-phospho-beta-D-ribosyl)acetamidine + L-glutamate + ADP + phosphate + H(+) [RHEA:17129]
Step 1 of 2: phosphoribosylformylglycinamidine synthase (EC 6.3.5.3); glutaminase (EC 3.5.1.2). Genes: purQ (FB461_2035, A0A542ZE81)
  N(2)-formyl-N(1)-(5-phospho-beta-D-ribosyl)glycinamide + L-glutamine + ATP + H2O = 2-formamido-N(1)-(5-O-phospho-beta-D-ribosyl)acetamidine + L-glutamate + ADP + phosphate + H(+) [RHEA:17129]
  L-glutamine + H2O = L-glutamate + NH4(+) [RHEA:15889]
Step 2 of 2: phosphoribosylformylglycinamidine cyclo-ligase (EC 6.3.3.1). Genes: purM (FB461_2016, A0A542ZE45)
  2-formamido-N(1)-(5-O-phospho-beta-D-ribosyl)acetamidine + ATP = 5-amino-1-(5-phospho-beta-D-ribosyl)imidazole + ADP + phosphate + H(+) [RHEA:23032]

Sub-pathway: 5-amino-1-(5-phospho-D-ribosyl)imidazole-4-carboxylate from 5-amino-1-(5-phospho-D-ribosyl)imidazole (N5-CAIR route)
Step 1 of 2: 5-(carboxyamino)imidazole ribonucleotide synthase (EC 6.3.4.18). Genes: purK (FB461_0348, A0A542ZUA3)
  5-amino-1-(5-phospho-beta-D-ribosyl)imidazole + hydrogencarbonate + ATP = 5-carboxyamino-1-(5-phospho-D-ribosyl)imidazole + ADP + phosphate + 2 H(+) [RHEA:19317]
Step 2 of 2: 5-(carboxyamino)imidazole ribonucleotide mutase (EC 5.4.99.18). Genes: purE (FB461_0349, A0A542ZUJ1)
  5-carboxyamino-1-(5-phospho-D-ribosyl)imidazole + H(+) = 5-amino-1-(5-phospho-D-ribosyl)imidazole-4-carboxylate [RHEA:13193]

Sub-pathway: 5-amino-1-(5-phospho-D-ribosyl)imidazole-4-carboxamide from 5-amino-1-(5-phospho-D-ribosyl)imidazole-4-carboxylate
Step 1 of 2: phosphoribosylaminoimidazolesuccinocarboxamide synthase (EC 6.3.2.6). Genes: purC (FB461_2040, A0A542ZE55)
  5-amino-1-(5-phospho-D-ribosyl)imidazole-4-carboxylate + L-aspartate + ATP = (2S)-2-[5-amino-1-(5-phospho-beta-D-ribosyl)imidazole-4-carboxamido]succinate + ADP + phosphate + 2 H(+) [RHEA:22628]

Sub-pathway: formate from 10-formyl-5,6,7,8-tetrahydrofolate
Step 1 of 1: formyltetrahydrofolate deformylase (EC 3.5.1.10). Genes: purU (FB461_1526, A0A542ZXB0)
  (6R)-10-formyltetrahydrofolate + H2O = (6S)-5,6,7,8-tetrahydrofolate + formate + H(+) [RHEA:19833]

Pathway: IMP biosynthesis via de novo pathway (purine metabolism) in Rarobacter faecitabidus.
